# Polyketide sugar unit biosynthesis - Cellulophaga omnivescoria
KEGG pathway comn00523
Organism: Cellulophaga omnivescoria (Prokaryotes > Bacteria > Bacteroidota > Cellulophaga)
Projected from a reference pathway through KEGG orthologs, so not all of it need apply to this organism.
Only part of this genome's gene assignments is listed here.
Class: Metabolism > Metabolism of terpenoids and polyketides

[dTDP-L-Rha biosynthesis, Glc-1P => dTDP-L-Rha (module M00793, complete in this genome)]
(1) D-Glucose 1-phosphate => dTDP-glucose. Reaction R02328.
(2) dTDP-glucose => dTDP-4-oxo-6-deoxy-D-glucose. Reaction R06513.
(3) dTDP-4-oxo-6-deoxy-D-glucose <=> dTDP-4-dehydro-beta-L-rhamnose (R06514, EC 5.1.3.13). Catalysed by dTDP-4-dehydrorhamnose 3,5-epimerase: rfbC (PBN93_06655).
(4) dTDP-4-dehydro-beta-L-rhamnose => dTDP-L-rhamnose. dTDP-L-rhamnose + NADP+ <=> dTDP-4-dehydro-beta-L-rhamnose + NADPH + H+ (R02777, EC 1.1.1.133). Catalysed by dTDP-4-dehydrorhamnose reductase: rfbD (PBN93_06660).

[Modules complete in this genome]
* dTDP-L-Rha biosynthesis, Glc-1P => dTDP-L-Rha (M00793)
